Carbohydrates and related molecules in Thermus oshimai JL 2
Subsystem of EMBL GEMs Thermus oshimai JL 2, a genome-scale metabolic model of Thermus oshimai JL 2. It holds 9 reactions and 4 genes.
The model file names no subsystems; reactions are grouped by the subsystem or pathway that their identifiers have in BiGG, VMH, KEGG or MetaCyc, so a group may be only a fragment of its pathway.

reaction | equation | compartment | EC | gene rule | PMID
ALDD3: Aldehyde dehydrogenase  propanal  NAD | H2O + NAD+ + Propanal -> 2 H+ + NADH + Propionate (n-C3:0) | cytosol | - | WP_016329750.1 | -
ALDD31_1: Aldehyde dehydrogenase  aminoacetaldehyde  NAD | H2O + NAD+ + Aminoacetaldehyde -> Glycine + H+ + NADH | cytosol | - | WP_016329750.1 | -
ALDD6: Aldehyde dehydrogenase  hexanal  NAD | H2O + NAD+ + Hexanal -> 2 H+ + Hexanoate (n-C6:0) + NADH | cytosol | 1.2.1.3, 1.2.1.36, 1.2.1.48 | WP_016329750.1 | -
FORAMD | H2O + Formamide -> Formate + Ammonium | cytosol | 3.5.1.49 | WP_016330060.1 | -
GLXCBL: Glyoxalate carboligase | 2 Glyoxylate + H+ -> CO2 + 2 Hydroxy 3 oxopropanoate | cytosol | 4.1.1.47 | - | -
HOXPRx: 2 hydroxy 3 oxopropionate reductase  NAD | (R)-Glycerate + NAD+ <-> H+ + NADH + 2 Hydroxy 3 oxopropanoate | cytosol | 1.1.1, 1.1.1.60 | WP_016330266.1 | -
INSCR: Inositol catabolic reactions  lumped | ATP + 2-Inosose -> ADP + Dihydroxyacetone phosphate + 2 H+ + Malonate semialdehyde | cytosol | - | - | -
MCA: Methyl cis aconitase | 2-Methylcitrate <-> Methylisocitrate | cytosol | - | - | -
MLTG6: Maltodextrin glucosidase  dextrin | 2 H2O + Dextrin -> 2 D-Glucose | cytosol | - | WP_016330021.1 | -

Genes: WP_016329750.1, WP_016330060.1, WP_016330266.1, WP_016330021.1